Type V secretion system in Ruficoccus ZRK36

Genome GCF_019603315.1 (Verrucomicrobiota); 1 of 4 orthologous groups present.

- TamB, Autotransporter translocation and assembly protein TamB (COG2911): K0V07_RS13900 (WP_220621987.1, 1247 aa)
Not found in this genome: FhaC (COG2831), Hia (COG5295), EstA (COG5571)
